A KEGG organism pathway
Organism: Slackia exigua (Prokaryotes > Bacteria > Actinomycetota > Slackia)
Projected from a reference pathway through KEGG orthologs, so not all of it need apply to this organism.
Only part of this genome's gene assignments is listed here.

Reactions:
- O-Acetyl-L-serine + Hydrogen sulfide => L-Cysteine. O-Acetyl-L-serine + Hydrogen sulfide <=> L-Cysteine + Acetate (R00897, EC 2.5.1.47). Catalysed by cysteine synthase: cysK (M1L65_06500).
- 3'-Phosphoadenylyl sulfate => Adenylyl sulfate. 3'-Phosphoadenylyl sulfate + H2O <=> Adenylyl sulfate + Orthophosphate (R00508, EC 3.1.3.7). Catalysed by bifunctional oligoribonuclease and PAP phosphatase NrnA: M1L65_05025.
- Dimethyl sulfoxide => Dimethyl sulfide. Dimethyl sulfide + Menaquinone + H2O <=> Dimethyl sulfoxide + Menaquinol (R09501, EC 1.8.5.3). Catalysed by dimethyl sulfoxide reductase membrane subunit: nrfD (M1L65_00905), nrfD (M1L65_02265), nrfD (M1L65_04785).
- L-Homoserine => O-Succinyl-L-homoserine. Succinyl-CoA + L-Homoserine <=> CoA + O-Succinyl-L-homoserine (R01777, EC 2.3.1.46). Catalysed by homoserine O-succinyltransferase/O-acetyltransferase: metA (M1L65_02020).

This pathway is Sulfur metabolism - Slackia exigua.
KEGG pathway seig00920
Class: Metabolism > Energy metabolism

Sulfur is an essential element for life and the metabolism of organic sulfur compounds plays an important role in the global sulfur cycle. Sulfur occurs in various oxidation states ranging from +6 in sulfate to -2 in sulfide (H2S). Sulfate reduction can occur in both an energy consuming assimilatory pathway and an energy producing dissimilatory pathway. The assimilatory pathway, which is found in a wide range of organisms, produces reduced sulfur compounds for the biosynthesis of S-containing amino acids and does not lead to direct excretion of sulfide. In the dissimilatory pathway, which is restricted to obligatory anaerobic bacterial and archaeal lineages, sulfate (or sulfur) is the terminal electron acceptor of the respiratory chain producing large quantities of inorganic sulfide. Both pathways start from the activation of sulfate by reaction with ATP to form adenylyl sulfate (APS). In the assimilatory pathway APS is converted to 3'-phosphoadenylyl sulfate (PAPS) and then reduced to sulfite, and sulfite is further reduced to sulfide by the assimilatory sulfite reductase. In the dissimilatory pathway APS is directly reduced to sulfite, and sulfite is further reduced to sulfide by the dissimilatory sulfite reductase. The capacity for oxidation of sulfur is quite widespread among bacteria and archaea, comprising phototrophs and chemolithoautotrophs. The SOX (sulfur-oxidation) system is a well-known sulfur oxidation pathway and is found in both photosynthetic and non-photosynthetic sulfur-oxidizing bacteria. Green sulfur bacteria and purple sulfur bacteria carry out anoxygenic photosynthesis with reduced sulfur compounds such as sulfide and elemental sulfur, as well as thiosulfate (in some species with the SOX system), as the electron donor for photoautotrophic growth. In some chemolithoautotrophic sulfur oxidizers (such as Thiobacillus denitrificans), it has been suggested that dissimilatory sulfur reduction enzymes operate in the reverse direction, forming a sulfur oxidation pathway from sulfite to APS and then to sulfate.

Modules complete in this genome:
- Cysteine biosynthesis, serine => cysteine (M00021)
